Pyrimidine metabolism in unclassified Lachnospiraceae (metagenomic species pangenome msp_1777)
Subsystem of Gut microbiome atlas model msp_1777, a genome-scale metabolic model of unclassified Lachnospiraceae (metagenomic species pangenome msp_1777). It holds 46 reactions.
The model file names no subsystems; reactions are grouped by the subsystem or pathway that their identifiers have in BiGG, VMH, KEGG or MetaCyc, so a group may be only a fragment of its pathway.

- H2O + CMP ⇌ ribose-5-phosphate + Cytosine in the cytosol. Cytidine-5'-monophosphate phosphoribo(deoxyribo)hydrolase (EC 3.2.2.10), no gene assigned.
- H2O + Cytidine ⇌ D-Ribose + Cytosine in the cytosol. Cytidine ribohydrolase (EC 3.2.2.8), no gene assigned.
- H2O + Uridine ⇌ Uracil + D-Ribose in the cytosol. Uridine ribohydrolase (EC 3.2.2.3, 3.2.2.8), no gene assigned.
- Uracil + PRPP → PPi + UMP in the cytosol. UMP:pyrophosphate phosphoribosyltransferase (EC 2.4.2.9), no gene assigned.
- ATP + UMP ⇌ ADP + UDP in the cytosol. ATP:nucleoside-phosphate phosphotransferase (EC 2.7.4.4, 2.7.4.14, 2.7.4.22, 2.7.4.-), no gene assigned.
- H2O + UMP → Phosphate + H+ + Uridine in the cytosol. Uridine 5'-monophosphate phosphohydrolase (EC 3.1.3.5, 3.1.3.5), no gene assigned.
- ATP + Uridine → ADP + UMP in the cytosol. ATP:uridine 5'-phosphotransferase (EC 2.7.1.48), no gene assigned.
- H+ + Orotidylic acid ⇌ CO2 + UMP in the cytosol. Orotidine-5'-phosphate carboxy-lyase (EC 4.1.1.23), no gene assigned.
- UTP + Uridine → UDP + UMP in the cytosol. UTP:uridine 5'-phosphotransferase (EC 2.7.1.48), no gene assigned.
- GTP + Uridine → GDP + UMP in the cytosol. GTP:uridine 5'-phosphotransferase (EC 2.7.1.48), no gene assigned.
- ITP + Uridine → IDP + UMP in the cytosol. ITP:uridine 5'-phosphotransferase (EC 2.7.1.48), no gene assigned.
- dGTP + Uridine → UMP + dGDP in the cytosol. dGTP:uridine 5'-phosphotransferase (EC 2.7.1.48), no gene assigned.
- Uridine + dUTP → UMP + dUDP in the cytosol. dUTP:uridine 5'-phosphotransferase (EC 2.7.1.48), no gene assigned.
- Phosphate + H+ + Deoxyuridine ⇌ Uracil + deoxyribose-1-phosphate in the cytosol. deoxyuridine:orthophosphate 2-deoxy-D-ribosyltransferase (EC 2.4.2.1, 2.4.2.4, 2.4.2.23, 2.4.2.2), no gene assigned.
- H2O + CMP → Phosphate + H+ + Cytidine in the cytosol. Cytidine-5'-monophosphate phosphohydrolase (EC 3.1.3.5, 3.1.3.5), no gene assigned.
- ATP + Cytidine → ADP + CMP in the cytosol. ATP:cytidine 5'-phosphotransferase (EC 2.7.1.48), no gene assigned.
- UTP + Cytidine → UDP + CMP in the cytosol. UTP:cytidine 5'-phosphotransferase (EC 2.7.1.48), no gene assigned.
- GTP + Cytidine → GDP + CMP in the cytosol. GTP:cytidine 5'-phosphotransferase (EC 2.7.1.48), no gene assigned.
- ITP + Cytidine → CMP + IDP in the cytosol. ITP:cytidine 5'-phosphotransferase (EC 2.7.1.48), no gene assigned.
- H2O + H+ + Cytidine → NH3 + Uridine in the cytosol. Cytidine aminohydrolase (EC 3.5.4.5), no gene assigned.
- dGTP + Cytidine → CMP + dGDP in the cytosol. dGTP:cytidine 5'-phosphotransferase (EC 2.7.1.48), no gene assigned.
- dUTP + Cytidine → CMP + dUDP in the cytosol. dUTP:cytidine 5'-phosphotransferase (EC 2.7.1.48), no gene assigned.
- ATP + CMP ⇌ ADP + CDP in the cytosol. ATP:CMP phosphotransferase (EC 2.7.4.14), no gene assigned.
- ATP + NH3 + UTP ⇌ ADP + Phosphate + CTP + 2 H+ in the cytosol. UTP:ammonia ligase(ADP-forming) (EC 6.3.4.2), no gene assigned.
- H2O + ATP + L-Glutamine + UTP → ADP + Phosphate + L-Glutamate + CTP + 2 H+ in the cytosol. UTP:ammonia ligase(ADP-forming) (EC 6.3.4.2), no gene assigned.
- H2O + 2 ATP + L-Glutamine + H2CO3 → 2 ADP + Phosphate + L-Glutamate + H+ + Carbamoylphosphate in the cytosol. Carbon-dioxide:L-glutamine amido-ligase (ADP-forming, (EC 6.3.5.5), no gene assigned.
- L-Aspartate + Carbamoylphosphate → Phosphate + 2 H+ + N-Carbamoyl-L-aspartate in the cytosol. Carbamoyl-phosphate:L-aspartate carbamoyltransferase (EC 2.1.3.2), no gene assigned.
- H2O + S-Dihydroorotate ⇌ H+ + N-Carbamoyl-L-aspartate in the cytosol. (S)-Dihydroorotate amidohydrolase (EC 3.5.2.3), no gene assigned.
- ATP + dTMP ⇌ ADP + dTDP in the cytosol. ATP:dTMP phosphotransferase (EC 2.7.4.12, 2.7.4.9), no gene assigned.
- H2O + Hydrouracil → H+ + 3-Ureidopropanoate in the cytosol. 5,6-Dihydrouracil amidohydrolase (EC 3.5.2.2), no gene assigned.
- H2O + H+ + Deoxycytidine → NH3 + Deoxyuridine in the cytosol. Deoxycytidine aminohydrolase (EC 3.5.4.14, 3.5.4.5), no gene assigned.
- ATP + Deoxyuridine → ADP + dUMP in the cytosol. ATP:deoxyuridine 5'-phosphotransferase (EC 2.7.1.21), no gene assigned.
- H2O + dUMP → Phosphate + H+ + Deoxyuridine in the cytosol. 5'-nucleotidase (dUMP) (EC 3.1.3.5, 3.1.3.5), no gene assigned.
- H2O + Dihydrothymine → H+ + 3-Ureidoisobutyrate in the cytosol. 5,6-Dihydrothymine amidohydrolase (EC 3.5.2.2), no gene assigned.
- ATP + Pseudouridine → ADP + Pseudouridine 5'-phosphate in the cytosol. ATP:pseudouridine 5'-phosphotransferase (EC 2.7.1.83), no gene assigned.
- H2O + 2',3'-Cyclic UMP → 3'-UMP in the cytosol. 2',3'-Cyclic UMP 3'-nucleotidohydrolase (EC 3.1.4.16), no gene assigned.
- H2O + 3'-UMP → Phosphate + H+ + Uridine in the cytosol. Uridine 3'-monophosphate phosphohydrolase (EC 3.1.3.6), no gene assigned.
- H2O + 2',3'-Cyclic CMP → 3'-CMP in the cytosol. 2',3'-Cyclic CMP 3'-nucleotidohydrolase (EC 3.1.4.16), no gene assigned.
- H2O + 3'-CMP → Phosphate + H+ + Cytidine in the cytosol. Cytidine 3'-phosphate phosphohydrolase (EC 3.1.3.6), no gene assigned.
- UTP + trdrd → H2O + dUTP + trdox in the cytosol. Ribonucleotide reductase: UTP (EC 1.17.4.2), no gene assigned.
- H2O + dUTP → PPi + dUMP in the cytosol. dUTP nucleotidohydrolase (EC 3.6.1.19, 3.6.1.23), no gene assigned.
- NADP + trdrd → NADPH + H+ + trdox in the cytosol. TRDR (EC 1.6.4.5, 1.8.1.9), no gene assigned.
- UDP + trdrd → H2O + dUDP + trdox in the cytosol. 2'-Deoxyuridine 5'-diphosphate:oxidized-thioredoxin (EC 1.17.4.1), no gene assigned.
- NADH + H+ + Orotate → NAD + S-Dihydroorotate in the cytosol. (S)-Dihydroorotate:(acceptor) oxidoreductase (EC 1.3.1.14, 1.3.99.11, 1.3.3.2), no gene assigned.
- S-Dihydroorotate + Chinone → Orotate + Quinol in the cytosol. (S)-dihydroorotate:quinone oxidoreductase (EC 1.3.5.2), no gene assigned.
- PRPP + Orotate → PPi + Orotidylic acid in the cytosol. Orotidine-5'-phosphate:pyrophosphate phosphoribosyltransferase (EC 2.4.2.10), no gene assigned.